Organism: Niabella soli DSM 19437, genome GCF_000243115.2 (Bacteroidota); 13 of 14 orthologous groups of one pathway present.

- GlnS, Glutamyl-tRNA synthetase (COG0008; EC 6.1.1.17): NIASO_RS00545 (WP_008582245.1, 558 aa), NIASO_RS16370 (WP_008587715.1, 508 aa)
  tRNA(Glu) + L-glutamate + ATP = L-glutamyl-tRNA(Glu) + AMP + diphosphate
- HemA, Glutamyl-tRNA reductase (COG0373; EC 1.2.1.70): NIASO_RS13175 (WP_008586533.1, 416 aa)
  (S)-4-amino-5-oxopentanoate + tRNA(Glu) + NADP(+) = L-glutamyl-tRNA(Glu) + NADPH + H(+)
- HemL, Glutamate-1-semialdehyde aminotransferase (COG0001; EC 5.4.3.8): NIASO_RS03930 (WP_008583318.1, 432 aa), NIASO_RS14485 (WP_008586997.1, 436 aa), NIASO_RS15610 (WP_008587425.1, 429 aa)
  (S)-4-amino-5-oxopentanoate = 5-aminolevulinate
- HemB, Delta-aminolevulinic acid dehydratase (porphobilinogen synthase) (COG0113; EC 4.2.1.24): NIASO_RS13135 (WP_008586518.1, 328 aa)
  2 5-aminolevulinate = porphobilinogen + 2 H2O + H(+)
- HemC, Porphobilinogen deaminase (COG0181; EC 2.5.1.61): NIASO_RS13170 (WP_008586532.1, 332 aa)
  4 porphobilinogen + H2O = hydroxymethylbilane + 4 NH4(+)
- HemD, Uroporphyrinogen-III synthase (COG1587; EC 4.2.1.75): NIASO_RS13165 (WP_008586530.1, 232 aa), NIASO_RS17890 (WP_008588306.1, 267 aa)
  hydroxymethylbilane = uroporphyrinogen III + H2O
- HemE, Uroporphyrinogen-III decarboxylase (COG0407; EC 4.1.1.37): NIASO_RS13155 (WP_008586526.1, 346 aa)
  uroporphyrinogen III + 4 H(+) = coproporphyrinogen III + 4 CO2
- HemF, Coproporphyrinogen III oxidase, oxygen-dependent (COG0408; EC 1.3.3.3): NIASO_RS13145 (WP_008586522.1, 322 aa)
  coproporphyrinogen III + O2 + 2 H(+) = protoporphyrinogen IX + 2 CO2 + 2 H2O
- HemN, Coproporphyrinogen III oxidase, SAM-dependent (COG0635; EC 1.3.98.3): NIASO_RS08520 (WP_008584367.1, 458 aa), NIASO_RS17905 (WP_025299120.1, 373 aa)
  coproporphyrinogen III + 2 S-adenosyl-L-methionine = protoporphyrinogen IX + 2 5'-deoxyadenosine + 2 L-methionine + 2 CO2
- FldA, Protoporphyrinogen IX dehydrogenase (menaquionone) (COG0716; EC 1.3.5.3): NIASO_RS05550 (WP_008582771.1, 207 aa)
  protoporphyrinogen IX + 3 a quinone = protoporphyrin IX + 3 a quinol
- HemJ, Protoporphyrinogen oxidase HemJ (COG1981; EC 1.3.99.-): NIASO_RS13200 (WP_008586542.1, 184 aa)
- HemH, Protoheme ferro-lyase (ferrochelatase) (COG0276; EC 4.99.1.1): NIASO_RS13180 (WP_025298960.1, 343 aa)
- CysG2, Siroheme synthase (precorrin-2 oxidase/ferrochelatase domain) (COG1648; EC 1.3.1.76): NIASO_RS16815 (WP_008587895.1, 523 aa)
  precorrin-2 + NAD(+) = sirohydrochlorin + NADH + 2 H(+)
Not found in this genome: HemY (COG1232)

Pathway or system: Heme biosynthesis.
